Calm1
Organism: Mus musculus (translated from human by orthology)
Evidence: text mining, prediction, high-throughput screens or automatic expansion of pathway diagrams; not curated as such by hand
Identifier: P0DP26
Protein name: Calmodulin-1

Text-mined or predicted regulation:
Src (Proto-oncogene tyrosine-protein kinase Src) acts on Calm1 [REACH, Sparser; PMID 15866726, 18255058, 28462395]
Sp1 induces transcription of Calm1 [ExTRI; PMID 10945244, 23018034, 9348238]
Esr1 (Estrogen receptor) induces transcription of Calm1 [ExTRI, PAZAR, DoRothEA confidence D; PMID 16635015, 9837972]
Crem (cAMP-responsive element modulator) induces transcription of Calm1 [ExTRI; PMID 11050006]
Fos (Protein c-Fos) induces transcription of Calm1 [ENCODE-distal, ExTRI, JASPAR, PAZAR, DoRothEA confidence C; PMID 10693946]
Hesx1 (Homeobox expressed in ES cells 1) induces transcription of Calm1 [ExTRI; PMID 10935538]
Mef2a (Myocyte-specific enhancer factor 2A) induces transcription of Calm1 [ExTRI; PMID 10825153]
Myog (Myogenin) induces transcription of Calm1 [ExTRI; PMID 11350961]
Nr3c2 induces transcription of Calm1 [ExTRI; PMID 10945244]
Pax3 induces transcription of Calm1 [ExTRI; PMID 10945244]
Rela (Transcription factor p65) induces transcription of Calm1 [ExTRI; PMID 12556500]
Sp3 (Transcription factor Sp3) represses transcription of Calm1 [GEREDB; PMID 10945244]
Spi1 (Transcription factor PU.1) induces transcription of Calm1 [ExTRI; PMID 10945244]
Tp53 (Cellular tumor antigen p53) induces transcription of Calm1 [ExTRI, PAZAR, DoRothEA confidence D; PMID 15225611]
Transcription factors without a cited paper, each regulates transcription of Calm1: Atf1, E2f7, Fosl2, Foxm1, Mybl2, Six5, Smad3, Srebf1, Tgif2 [ReMap, DoRothEA confidence D]; Bach1, Cebpa, Egr1, Ets1, Foxa1, Foxp1, Gata2, Gata3, Hnf4a, Mitf, Prdm14, Stat1, Tal1, Vdr, Znf263 [PAZAR, DoRothEA confidence D]; Ctcf [ENCODE-proximal, PAZAR, DoRothEA confidence D]; E2f1 [JASPAR, PAZAR, RegNetwork, TRED, DoRothEA confidence D]; Ep300 [ENCODE-distal, ENCODE-proximal]; Gata1, Maff, Mafk, Pax5, Tbp [ENCODE-proximal]; Jun [ENCODE-distal]; Tfap2c [JASPAR, PAZAR, DoRothEA confidence C]; Tfdp1 [ARACNe-GTEx, ReMap, DoRothEA confidence C]
Phosphorylation at Thr29 by Mylk [REACH; PMID 8806714]
Phosphorylation at Tyr100 by Jak2 [REACH; PMID 19341767]; Calm1 [REACH; PMID 21236315]
Phosphorylation at Tyr139 by Egfr [Sparser; PMID 15866726]; Jak2 [REACH; PMID 19341767]